EMBL GEMs Flavobacterium aquatile LMG 4008, a genome-scale metabolic model of Flavobacterium aquatile LMG 4008: subsystems with one or two reactions
The model file names no subsystems; reactions are grouped by the subsystem or pathway that their identifiers have in BiGG, VMH, KEGG or MetaCyc, so a group may be only a fragment of its pathway.

Ubiquinone and other terpenoid-quinone biosynthesis
1. 2 succinyl 6 hydroxy 2 4 cyclohexadiene 1 carboxylate synthase, EC 2.2.1.9, 2.5.1.64, 4.1.1.71
   2-Oxoglutarate + H+ + Isochorismate -> 2-Succinyl-6-hydroxy-2,4-cyclohexadiene-1-carboxylate + CO2 + Pyruvate  (cytosol)
   Genes: WP_035128482.1

Benzoate degradation
1. 3-oxoadipyl-CoA thiolase, EC 2.3.1.174
   Coenzyme A + 3-Oxoadipyl-CoA -> Acetyl-CoA + Succinyl-CoA  (cytosol)
   Genes: WP_035123725.1

Urea cycle and metabolism of amino groups
1. 4-Aminobutyraldehyde:NAD+ oxidoreductase, EC 1.2.1.3
   4-Aminobutanal + H2O + Nicotinamide adenine dinucleotide phosphate -> 4-Aminobutanoate + 2 H+ + Nicotinamide adenine dinucleotide phosphate - reduced  (cytosol)
   Genes: WP_035126580.1

Fatty Acid Degradation
1. Acyl-CoA dehydrogenase (butanoyl-CoA), EC 1.3.99.2
   Crotonoyl-CoA + H+ + Nicotinamide adenine dinucleotide - reduced -> Butanoyl-CoA + Nicotinamide adenine dinucleotide  (cytosol)
   Genes: WP_035125595.1 or WP_035126481.1
2. Acyl-CoA dehydrogenase (hexanoyl-CoA), EC 1.3.1.44
   H+ + Trans-Hex-2-enoyl-CoA + Nicotinamide adenine dinucleotide - reduced -> Hexanoyl-CoA (n-C6:0CoA) + Nicotinamide adenine dinucleotide  (cytosol)
   Genes: WP_035125595.1

Propanoate metabolism
1. Acetyl-CoA synthase (propionate), EC 6.2.1.17
   ATP + Coenzyme A + Propionate (n-C3:0) -> AMP + Propanoyl-CoA + Diphosphate  (cytosol)
   Genes: WP_035127307.1
2. Propionyl-CoA carboxylase, EC 6.4.1.3
   ATP + Bicarbonate + Propanoyl-CoA -> ADP + H+ + (S)-Methylmalonyl-CoA + Phosphate  (cytosol)
   Genes: WP_035126326.1

Nucleotides
1. Adenylate kinase (d form)
   DAMP + DATP <-> 2 DADP  (cytosol)
   Genes: WP_035125623.1

IMP Biosynthesis
1. Phosphoribosylaminoimidazole carboxylase, EC 4.1.1.21
   5-amino-1-(5-phospho-D-ribosyl)imidazole + CO2 <-> 5-amino-1-(5-phospho-D-ribosyl)imidazole-4-carboxylate + H+  (cytosol)
   Genes: WP_035125621.1 and WP_035126675.1

Glycerolipid metabolism
1. Alcohol dehydrogenase  glycerol  NADP, EC 1.1.1.72
   D-Glyceraldehyde + H+ + Nicotinamide adenine dinucleotide phosphate - reduced -> Glycerol + Nicotinamide adenine dinucleotide phosphate  (cytosol)
   Genes: WP_035127575.1
2. D-Glyceraldehyde dehydrogenase, EC 1.2.1.3
   D-Glyceraldehyde + H2O + Nicotinamide adenine dinucleotide -> (R)-Glycerate + 2 H+ + Nicotinamide adenine dinucleotide - reduced  (cytosol)
   Genes: WP_035126580.1 or WP_035128668.1

Redox Metabolism
1. Peroxidase (multiple substrates), EC 1.11.1.7
   Hydrogen peroxide + Methanol -> Formaldehyde + 2 H2O  (cytosol)
   Genes: WP_035126175.1
2. Aldehyde dehydrogenase  formaldehyde  NAD, EC 1.2.1.46
   Formaldehyde + H2O + Nicotinamide adenine dinucleotide -> Formate + 2 H+ + Nicotinamide adenine dinucleotide - reduced  (cytosol)
   Genes: WP_035126882.1

Tryptophan metabolism
1. Aldehyde dehydrogenase (indole-3-acetaldehyde, NAD), EC 1.2.1.3
   H2O + Nicotinamide adenine dinucleotide + Indole 3 acetaldehyde -> 2 H+ + Nicotinamide adenine dinucleotide - reduced + Indole 3 acetate  (cytosol)
   Genes: WP_035128668.1

Sulfur metabolism
1. FMNH2 dependent monooxygenase
   Reduced FMN + O2 + Taurine -> Aminoacetaldehyde + FMN + H+ + H2O + Sulfite  (cytosol)
2. Aminoacetaldehyde oxidation
   Aminoacetaldehyde + H2O + Nicotinamide adenine dinucleotide -> Glycine + 2 H+ + Nicotinamide adenine dinucleotide - reduced  (cytosol)
   Genes: WP_035126580.1

Starch metabolism
1. Amylose hydrolysis by alpha-1,4-amylase
   199 H2O + Amylose (n=300 repeat units, alpha-1,4-glc) -> 100 D-Glucose + 100 Maltose  (extracellular space)
   Genes: WP_035125460.1

Phenylalanine, tyrosine and tryptophan biosynthesis
1. Anthranilate synthase 2, EC 4.1.3.27
   Chorismate + Ammonium -> Anthranilate + H+ + H2O + Pyruvate  (cytosol)
   Genes: WP_035124819.1 and WP_035126867.1

cyanophycin metabolism
1. Cyanophycinase
   2 H2O + Cyanophycin (multi-Larginyl-poli [L--aspartic acid]) polimer (n+2) -> L-Arginine + L-Aspartate + Cyanophycin (multi-Larginyl-poli [L--aspartic acid]) polimer (n)  (cytosol)
   Genes: WP_035124198.1
2. Cyanophycin sinthetase
   L-Arginine + L-Aspartate + 2 ATP + Cyanophycin (multi-Larginyl-poli [L--aspartic acid]) polimer (n) -> 2 ADP + 2 H+ + 2 Phosphate + Cyanophycin (multi-Larginyl-poli [L--aspartic acid]) polimer (n+2)  (cytosol)
   Genes: WP_035124196.1

Fatty Acid Metabolism
1. Stearoyl CoA desaturase  n C180CoA   n C181CoA, EC 1.14.19.1
   H+ + Nicotinamide adenine dinucleotide phosphate - reduced + O2 + Stearoyl-CoA (n-C18:0CoA) -> 2 H2O + Nicotinamide adenine dinucleotide phosphate + Octadecenoyl-CoA (n-C18:1CoA)  (cytosol)
2. Fatty acid oxidation (tetradecanoate)
   ATP + 7 Coenzyme A + 6 Flavin adenine dinucleotide oxidized + 6 H2O + 6 Nicotinamide adenine dinucleotide + Tetradecanoate (n-C14:0) -> 7 Acetyl-CoA + AMP + 6 Flavin adenine dinucleotide reduced + 6 H+ + 6 Nicotinamide adenine dinucleotide - reduced + Diphosphate  (cytosol)

UTP/CTP de novo Synthesis
1. DHORD3, EC 1.3.3.1
   (S)-Dihydroorotate + Menaquinone 6 <-> Orotate + Menaquinol 6  (cytosol)
   Genes: WP_035125955.1

Phenylacetyl-CoA pathway
1. 1,2-Dihydroxy-1,2-dihydrophenylacetyl-CoA Hydratase/Isomerase/Ketothiolase complex
   Coenzyme A + 2 H2O + 1,2-Dihydroxy-1,2-dihydrophenylacetyl-CoA -> (3S)-3-Hydroxyadipyl-CoA + Acetyl-CoA + H+ + H2  (cytosol)
   Genes: WP_035123718.1 and WP_035123725.1 and WP_035123727.1

Polyprenyl Metabolism
1. Decaprenyl synthase, EC 2.5.1.91
   Farnesyl diphosphate + 7 Isopentenyl diphosphate -> 7 Diphosphate + All trans Decaprenyl diphosphate  (cytosol)
   Genes: WP_035123211.1
2. Undecaprenyl-diphosphate synthase
   Isopentenyl diphosphate + All trans Decaprenyl diphosphate -> Diphosphate + Undecaprenyl diphosphate  (cytosol)
   Genes: WP_035123211.1

Fatty acid activation
1. Fatty acid  CoA ligase  hexadecanoate, EC 6.2.1.3
   ATP + Coenzyme A + Hexadecanoate (n-C16:0) -> AMP + Palmitoyl-CoA (n-C16:0CoA) + Diphosphate  (cytosol)
   Genes: WP_035126526.1

Energy Metabolism
1. Quinon:iron(III) oxidoreductase
   2 Fe3+ [extracellular space] + Ubiquinol [cytosol] -> 2 Fe2+ [extracellular space] + 2 H+ [extracellular space] + Ubiquinone [cytosol]
2. NADH dehydrogenase
   3 H+ [cytosol] + Nicotinamide adenine dinucleotide - reduced [cytosol] + Ubiquinone [cytosol] -> Nicotinamide adenine dinucleotide [cytosol] + 2 H+ [extracellular space] + Ubiquinol [cytosol]
   Genes: WP_035125038.1

Carbohydrates and related molecules
1. FORAMD, EC 3.5.1.49
   H2O + Formamide -> Formate + Ammonium  (cytosol)
2. B phosphoglucomutase, EC 5.4.2.6
   Beta D glucose 6 phosphate <-> Beta D Glucose 1 phosphate  (cytosol)
   Genes: WP_035125467.1

Central Metabolism
1. 3-oxoacid CoA-transferase (Succinyl-CoA: acetoacetate), EC 2.8.3.5
   Acetoacetate + Succinyl-CoA -> Acetoacetyl-CoA + Succinate  (cytosol)
   Genes: WP_035124668.1 or WP_035124671.1 or (WP_035124668.1 and WP_035124671.1)
2. Fumarate reductase / succinate dehydrogenase (irreversible) (periplasmic, membrane potential dissipating)
   Menaquinone 8 [cytosol] + Succinate [cytosol] + 2 H+ [periplasm] -> Fumarate [cytosol] + 2 H+ [cytosol] + Menaquinol 8 [cytosol]
   Genes: WP_035127759.1 and WP_035127762.1 and WP_035127765.1

Membrane Metabolism
1. GGLUCT2
   5 L Glutamyl L alanine -> L-Alanine + 5-Oxoproline  (cytosol)

Glucan Metabolism
1. Glucan hydrolysis by beta-1,4- and beta-1,3 glucosidase
   3 H2O + Beta-1,3/1,4-glucan (Barley, n=4, Glc beta1->3,4 Glc) -> 4 D-Glucose  (cytosol)
   Genes: WP_035128077.1
2. Glucan hydrolysis by beta-1,4- and beta-1,3 glucosidase
   5 H2O + Beta-1,3/1,4-glucan (Barley, n=6, Glc beta1->3,4 Glc) -> 6 D-Glucose  (cytosol)
   Genes: WP_035128077.1

Glycogen Metabolism
1. Glycogen hydrolysis by samylases
   1124 H2O + Glycogen (n=1500 repeat units) (glc alpha 1,4/6 glc) -> 750 D-Glucose + 375 Maltose  (extracellular space)
   Genes: WP_035125460.1

Other Amino Acid Metabolism
1. G glutamyltransferase, EC 2.3.2.2
   L-Alanine + Reduced glutathione -> Cys-Gly + 5 L Glutamyl L alanine  (cytosol)
   Genes: WP_052087636.1

Butanoate metabolism
1. HCO3 equilibration reaction, EC 4.2.1.1
   CO2 + H2O <-> H+ + Bicarbonate  (cytosol)
   Genes: WP_035127025.1 or WP_035127026.1 or WP_035127028.1 (can also be spontaneous)

Terpenoid backbone biosynthesis
1. Hydroxymethylglutaryl-CoA lyase, EC 4.1.3.4
   Hydroxymethylglutaryl CoA -> Acetoacetate + Acetyl-CoA  (cytosol)
   Genes: WP_035125957.1

Fatty acid elongation
1. B-ketoacyl synthetase (palmitate, n-C16:0), EC 2.3.1.85
   Acetyl-CoA + 20 H+ + 7 Malonyl-CoA + 14 Nicotinamide adenine dinucleotide phosphate - reduced -> 7 CO2 + 8 Coenzyme A + 6 H2O + Hexadecanoate (n-C16:0) + 14 Nicotinamide adenine dinucleotide phosphate  (cytosol)
   Genes: WP_035125612.1 and WP_035127710.1

Laminarine Metabolism
1. Laminarinase (extracellular)
   14 H2O + Laminarin (n=30 repeat units, beta -1,3 glc) -> 15 Laminaribiose  (extracellular space)
   Genes: WP_035128077.1

1 2 Propanediol Catabolism
1. Methylmalonate-semialdehyde dehydrogenase (propanol), EC 1.2.1.87
   Coenzyme A + Nicotinamide adenine dinucleotide + Propanal <-> H+ + Nicotinamide adenine dinucleotide - reduced + Propanoyl-CoA  (cytosol)

Starch and sucrose metabolism
1. Maltose phosphorylase, EC 2.4.1.8
   Maltose + Phosphate -> D-Glucose + Beta D Glucose 1 phosphate  (cytosol)
   Genes: WP_035125464.1

Respiratory chain
1. NADPHQR
   H+ + Nicotinamide adenine dinucleotide phosphate - reduced + Menaquinone 6 -> Nicotinamide adenine dinucleotide phosphate + Menaquinol 6  (cytosol)
   Genes: WP_035127385.1

Other
1. Ammomnium proton dissociation
   H+ + Ammonia <-> Ammonium  (cytosol)
   Genes: none (spontaneous)

Biomass and maintenance functions
1. Nucleoside-triphosphatase (ATP), EC 3.6.4.9
   ATP + H2O -> ADP + H+ + Phosphate  (cytosol)
   Genes: WP_035123592.1 or WP_035126986.1 or WP_035128636.1
2. ATP maintenance requirement, EC 3.6.1.15, 3.6.1.3, 3.6.1.5
   ATP + H2O -> ADP + H+ + Phosphate  (cytosol)
   Genes: none (spontaneous)

Nitrite metabolism
1. NTRARz
   Nitrate + Reduced thioredoxin -> H2O + Nitrite + Oxidized thioredoxin  (cytosol)
   Genes: WP_035128709.1

Glutathione metabolism
1. 5-Oxoproline amidohydrolase (ATP-hydrolysing) (ir), EC 3.5.2.9
   ATP + 2 H2O + 5-Oxoproline -> ADP + L-Glutamate + H+ + Phosphate  (cytosol)

Photorespiration/Glyoxylate Degredation
1. Oxalate decarboxylase, EC 4.1.1.2
   H+ + Oxalate -> CO2 + Formate  (cytosol)
   Genes: WP_035128173.1

Gluconeogenesis
1. Pyruvate dehydrogenase (lipoamide), EC 1.2.4.1
   H+ + Pyruvate + Lipoamide -> CO2 + S-Acetyldihydrolipoamide  (cytosol)
   Genes: WP_035126203.1
2. Pyruvate dehydrogenase (dihydrolipoamide) reversible, EC 2.3.1.12
   Coenzyme A + S-Acetyldihydrolipoamide <-> Acetyl-CoA + Dihydrolipoamide  (cytosol)

Phenylalanine metabolism
1. Phenylacetyl-CoA oxygenase/reductase
   H2 + O2 + Phenylacetyl-CoA -> 1,2-Dihydroxy-1,2-dihydrophenylacetyl-CoA  (cytosol)

Respiration
1. Polyphosphate kinase
   ATP + Diphosphate -> ADP + Inorganic triphosphate  (cytosol)
   Genes: WP_035126260.1 or WP_035127464.1
2. Polyphosphate kinase
   ATP + Phosphate -> ADP + Diphosphate  (cytosol)
   Genes: WP_035126260.1 or WP_035127464.1

Vitamin B6 metabolism
1. Pyridoxine oxidase, EC 1.4.3.5
   O2 + Pyridoxine -> Hydrogen peroxide + Pyridoxal  (cytosol)
   Genes: WP_035128599.1

Pyridoxine Metabolism
1. Pyridoxal oxidase, EC 1.4.3.5
   2 Hydrogen peroxide + Pyridoxamine -> 2 H2O + Ammonium + 0.5 O2 + Pyridoxal  (cytosol)
   Genes: WP_035128599.1

Oxidoreduction of electron transfer metabolites
1. Succinyl-coA reductase (NADPH), EC 1.2.1.76
   H+ + Nicotinamide adenine dinucleotide phosphate - reduced + Succinyl-CoA <-> Coenzyme A + Nicotinamide adenine dinucleotide phosphate + Succinic semialdehyde  (cytosol)

Lipopolysaccharide biosynthesis
1. DTDP-4-dehydrorhamnose reductase, EC 1.1.1.133
   DTDP-L-rhamnose + Nicotinamide adenine dinucleotide phosphate <-> DTDP-4-dehydro-6-deoxy-L-mannose + H+ + Nicotinamide adenine dinucleotide phosphate - reduced  (cytosol)
   Genes: WP_035124522.1

Cofactor and Prosthetic Group Metabolism
1. Hydrogen peroxide reductase (thioredoxin), EC 1.11.1.16
   Hydrogen peroxide + Reduced thioredoxin -> 2 H2O + Oxidized thioredoxin  (cytosol)
   Genes: (WP_035128033.1 and WP_035128093.1) or (WP_035128093.1 and WP_052087541.1)

Aminosugar metabolism
1. UDP-N-acetyl-D-glucosamine 2-epimerase (Hydrolysis), EC 5.1.3.7
   H2O + UDP-N-acetyl-D-glucosamine -> N-Acetyl-D-mannosamine + H+ + UDP  (cytosol)
   Genes: WP_035125736.1 or WP_035125766.1

UREA CYCLE
1. Urease, EC 3.5.1.5
   2 H+ + H2O + Urea -> CO2 + 2 Ammonium  (cytosol)

Aromatic Compounds Degradation, Toluene Pathway
1. Toluene monooxygenase  pWW0, EC 1.14.13, 1.14.13.
   H+ + Nicotinamide adenine dinucleotide - reduced + O2 + Toluene -> H2O + Nicotinamide adenine dinucleotide + Benzyl alcohol  (cytosol)